One subsystem of Path2Models BMID000000141277, a genome-scale metabolic model of Culex quinquefasciatus: 3 reactions and 1 gene.
The model assigns no subsystems; reactions are grouped by the KEGG pathway of their KEGG reaction, so a group may be only a fragment of its pathway. Arrows are two-way because the pipeline did not curate directions.

1. D-Ornithine:oxygen oxidoreductase (deaminating), EC 1.4.3.3
   NH4(+) + 5-amino-2-oxopentanoic acid zwitterion + hydrogen peroxide ⇌ D-ornithinium(1+) + H2O + dioxygen  (intracellular)
   Genes: CpipJ_CPIJ007272

2. D-Arginine:oxygen oxidoreductase (deaminating), EC 1.4.3.3
   D-argininium(1+) + H2O + dioxygen ⇌ 5-guanidino-2-oxopentanoate + NH4(+) + hydrogen peroxide  (intracellular)
   Genes: CpipJ_CPIJ007272

3. D-Ornithine:2-oxoglutarate aminotransferase, EC 2.6.1.21
   D-ornithinium(1+) + a 2-oxocarboxylate ⇌ 5-amino-2-oxopentanoic acid zwitterion + a D-amino acid  (intracellular)
   Genes: CpipJ_CPIJ007272

Subsystem: D-Arginine and D-ornithine metabolism